Organism: Longispora fulva. Proteins placed by automatic annotation (unreviewed entries).

Sub-pathway: FAD from FMN
Step 1 of 1: FAD synthase (EC 2.7.7.2); riboflavin kinase (EC 2.7.1.26). Genes: IW245_004324 (A0A8J7GII4)
  FMN + ATP + H(+) = FAD + diphosphate [RHEA:17237]
  riboflavin + ATP = FMN + ADP + H(+) [RHEA:14357]

Pathway: FAD biosynthesis (cofactor biosynthesis) in Longispora fulva.
